NAD biosynthesis in Duganella dendranthematis AF9R3

Genome GCF_012849375.1 (Betaproteobacteria); 9 of 9 orthologous groups present.

- NadB, Aspartate oxidase (COG0029; EC 1.4.3.16): HH213_RS25855 (WP_169114161.1, 536 aa)
  L-aspartate + O2 = iminosuccinate + H2O2
- NadA, Quinolinate synthase (COG0379; EC 2.5.1.72): HH213_RS25815 (WP_110847922.1, 384 aa)
  iminosuccinate + dihydroxyacetone phosphate = quinolinate + phosphate + 2 H2O + H(+)
- NadC, Nicotinate-nucleotide pyrophosphorylase (COG0157; EC 2.4.2.19): HH213_RS25820 (WP_110847923.1, 288 aa)
  nicotinate beta-D-ribonucleotide + CO2 + diphosphate = quinolinate + 5-phospho-alpha-D-ribose 1-diphosphate + 2 H(+)
- PncB, Nicotinate phosphoribosyltransferase (COG1488; EC 6.3.4.21): HH213_RS18925 (WP_169113256.1, 400 aa)
  5-phospho-alpha-D-ribose 1-diphosphate + nicotinate + ATP + H2O = nicotinate beta-D-ribonucleotide + ADP + phosphate + diphosphate
- NadD, Nicotinate mononucleotide adenylyltransferase (COG1057; EC 2.7.7.18): HH213_RS05670 (WP_169111329.1, 219 aa)
  nicotinate beta-D-ribonucleotide + ATP + H(+) = deamido-NAD(+) + diphosphate
- NadE, NAD+ synthase (COG0171; EC 6.3.1.5): HH213_RS21185 (WP_169113544.1, 684 aa)
  deamido-NAD(+) + NH4(+) + ATP = AMP + diphosphate + NAD(+) + H(+)
- NadR, Nicotinamide mononucleotide adenylyltransferase (COG1056; EC 2.7.7.1): HH213_RS01785 (WP_169110379.1, 348 aa)
  beta-nicotinamide D-ribonucleotide + ATP + H(+) = diphosphate + NAD(+)
- PncC, Nicotinamide mononucleotide deamidase (COG1546; EC 3.5.1.42): HH213_RS07605 (WP_169111837.1, 162 aa)
  beta-nicotinamide D-ribonucleotide + H2O = nicotinate beta-D-ribonucleotide + NH4(+)
- NadR3, Ribosylnicotinamide kinase (COG3172; EC 2.7.1.22): HH213_RS01250 (WP_169110266.1, 170 aa), HH213_RS01785 (WP_169110379.1, 348 aa)
  beta-nicotinamide D-riboside + ATP = beta-nicotinamide D-ribonucleotide + ADP + H(+)
